Organism: Populus trichocarpa
Source: PlantRegMap
Method: promoter scan with the factor's binding motif, no further support

Genes with the motif in their promoter (271):
Potri.001G003100, Potri.001G042900, Potri.001G050700, Potri.001G059500, Potri.001G061200, Potri.001G100600, Potri.001G105000, Potri.001G125900, Potri.001G128400, Potri.001G134500, Potri.001G138600, Potri.001G139400, Potri.001G146500, Potri.001G154500, Potri.001G166200, Potri.001G166600, Potri.001G181400, Potri.001G182000, Potri.001G210300, Potri.001G229600, Potri.001G245900, Potri.001G271100, Potri.001G287700, Potri.001G288400, Potri.001G300100,
Potri.001G307200, Potri.001G334700, Potri.001G341200, Potri.001G353200, Potri.001G353500, Potri.001G361300, Potri.001G361400, Potri.001G409300, Potri.001G409500, Potri.001G415200, Potri.001G420000, Potri.001G437400, Potri.001G443700, Potri.001G456900, Potri.001G462300, Potri.002G003200, Potri.002G005100, Potri.002G013200, Potri.002G033000, Potri.002G035800, Potri.002G037600, Potri.002G082700, Potri.002G084400, Potri.002G097000, Potri.002G113600,
Potri.002G141700, Potri.002G151900, Potri.002G153300, Potri.002G155700, Potri.002G159500, Potri.002G167600, Potri.002G178000, Potri.002G187400, Potri.002G192700, Potri.002G201500, Potri.002G206700, Potri.002G207800, Potri.002G228000, Potri.002G237800, Potri.002G254300, Potri.003G006300, Potri.003G021400, Potri.003G029100, Potri.003G033600, Potri.003G068400, Potri.003G095100, Potri.003G095200, Potri.003G100500, Potri.003G143700, Potri.003G147200,
Potri.003G171600, Potri.003G185200, Potri.003G204400, Potri.003G208300, Potri.003G220400, Potri.004G017700, Potri.004G020400, Potri.004G037500, Potri.004G058500, Potri.004G061100, Potri.004G064500, Potri.004G088600, Potri.004G095400, Potri.004G095500, Potri.004G108400, Potri.004G130800, Potri.004G140300, Potri.004G164500, Potri.004G178000, Potri.004G208800, Potri.005G011700, Potri.005G030700, Potri.005G033600, Potri.005G035300, Potri.005G075300,
Potri.005G078400, Potri.005G078500, Potri.005G102900, Potri.005G109600, Potri.005G165400, Potri.005G170100, Potri.005G189200, Potri.005G217100, Potri.005G220700, Potri.005G243400, Potri.005G255200, Potri.005G257800, Potri.006G009500, Potri.006G009600, Potri.006G024000, Potri.006G024700, Potri.006G036900, Potri.006G059400, Potri.006G063600, Potri.006G071000, Potri.006G078300, Potri.006G143300, Potri.006G151700, Potri.006G153000, Potri.006G184900,
Potri.006G212300, Potri.006G253800, Potri.006G262900, Potri.006G263600, Potri.006G276100, Potri.006G277100, Potri.007G009600, Potri.007G020700, Potri.007G037000, Potri.007G049900, Potri.007G098500, Potri.007G099900, Potri.007G109000, Potri.007G114800, Potri.008G002400, Potri.008G017100, Potri.008G053400, Potri.008G053800, Potri.008G083900, Potri.008G151900, Potri.008G152700, Potri.008G153900, Potri.008G158300, Potri.008G172400, Potri.008G180900,
Potri.008G201100, Potri.008G203300, Potri.008G204400, Potri.009G013900, Potri.009G021800, Potri.009G035700, Potri.009G041000, Potri.009G059500, Potri.009G123400, Potri.009G147600, Potri.009G159500, Potri.009G165200, Potri.010G031200, Potri.010G037500, Potri.010G051000, Potri.010G082300, Potri.010G084600, Potri.010G086400, Potri.010G091600, Potri.010G156200, Potri.010G162800, Potri.010G185400, Potri.010G200000, Potri.010G204600, Potri.010G206100,
Potri.010G207900, Potri.011G001200, Potri.011G015900, Potri.011G018400, Potri.011G032600, Potri.011G050500, Potri.011G069300, Potri.011G077600, Potri.011G104100, Potri.011G163900, Potri.012G040400, Potri.012G040700, Potri.012G051000, Potri.012G076000, Potri.012G105000, Potri.012G125700, Potri.013G002200, Potri.013G014300, Potri.013G018700, Potri.013G024000, Potri.013G041700, Potri.013G046300, Potri.013G100600, Potri.013G101800, Potri.013G107200,
Potri.013G130400, Potri.014G000500, Potri.014G007300, Potri.014G007700, Potri.014G011800, Potri.014G040500, Potri.014G056600, Potri.014G071100, Potri.014G075600, Potri.014G083400, Potri.014G108700, Potri.014G121500, Potri.014G134500, Potri.014G191400, Potri.015G013300, Potri.015G030600, Potri.015G093300, Potri.015G128300, Potri.015G140400, Potri.016G038800, Potri.016G087900, Potri.016G089500, Potri.016G139600, Potri.017G024000, Potri.017G040200,
Potri.017G073700, Potri.017G080000, Potri.017G096700, Potri.017G107400, Potri.017G138400, Potri.017G139600, Potri.018G022000, Potri.018G023400, Potri.018G036800, Potri.018G053200, Potri.018G071100, Potri.018G086600, Potri.018G121600, Potri.018G129100, Potri.018G143100, Potri.018G146700, Potri.019G000200, Potri.019G019100, Potri.019G019800, Potri.019G038100, Potri.019G081200, Potri.019G105500, Potri.019G108400, Potri.019G130500, Potri.019G130600,
Potri.T015300, Potri.T017000, Potri.T025100, Potri.T026200, Potri.T049700, Potri.T052400, Potri.T052600, Potri.T052800, Potri.T053000, Potri.T070300, Potri.T070700, Potri.T081400, Potri.T082900, Potri.T084600, Potri.T096800, Potri.T102100, Potri.T116700, Potri.T124100, Potri.T129800, Potri.T157300, Potri.T178900

Regulon: Potri.005G101800 targets
